MapMan bin: RNA biosynthesis > RNA polymerase II-dependent transcription > transcription co-activation > SAGA complex > SPT recruitment module > component SPT3/TAF13
Species: Panicum hallii
Database: MapMan bin assignment (PLAZA 5.0)
Identifier: 15.3.4.3.3.5
Parent bin: RNA biosynthesis > RNA polymerase II-dependent transcription > transcription co-activation > SAGA complex > SPT recruitment module

Genes assigned to this bin (1):
- Pahal.5G342800
